Metabolic network seed_Seed272620_3 of Klebsiella pneumoniae subsp. pneumoniae (strain ATCC 700721 / MGH 78578): one group of reactions.

- L-Glutamate:NADP+ oxidoreductase (deaminating) (rxn00184): NADP(+) + L-glutamate + H2O <=> 2-oxoglutarate + NADPH + H(+) + NH4(+) [cytoplasm]. Genes: peg.1229 or peg.1495
- L-Glutamate:NADP+ oxidoreductase (transaminating) (rxn00085): NADP(+) + 2 L-glutamate <=> 2-oxoglutarate + NADPH + H(+) + L-glutamine [cytoplasm]. Genes: peg.3668 and peg.3669
- Pyridoxine 5-phosphate:oxygen oxidoreductase (rxn00209): pyridoxine 5'-phosphate + O2 => pyridoxal 5'-phosphate + H2O2 [cytoplasm]. Genes: peg.1988
- Pyridoxamine-5'-phosphate:oxygen oxidoreductase (deaminating) (rxn00208): pyridoxamine 5'-phosphate + O2 + H2O => pyridoxal 5'-phosphate + NH4(+) + H2O2 [cytoplasm]. Genes: peg.1988
- Tyramine:oxygen oxidoreductase(deaminating)(flavin-containing) (rxn01715): tyramine + O2 + H2O => (4-hydroxyphenyl)acetaldehyde + NH4(+) + H2O2 [cytoplasm]. Genes: peg.1470
- glycine:lipoylprotein oxidoreductase (decarboxylating and acceptor-aminomethylating) (rxn06377): glycine + Lipoylprotein => CO2 + S Aminomethyldihydrolipoylprotein [cytoplasm]. Genes: peg.3344
- L-glutamate:NAD+ oxidoreductase (deaminating) (rxn00182): NADH + 2-oxoglutarate + H(+) + NH4(+) <=> NAD(+) + L-glutamate + H2O [cytoplasm]. Genes: peg.1495
- D-Amino acid dehydrogenase (rxn08291): D-alanine + FAD + H2O <=> FADH2 + 2 H(+) + pyruvate + NH4(+) [cytoplasm]. Genes: peg.2319
- L-aspartate:oxygen oxidoreductase (rxn00338): L-aspartate + O2 => Iminoaspartate + H2O2 [cytoplasm]. Genes: peg.2907
- aminoacetone:oxygen oxidoreductase(deaminating) (rxn01833): aminoacetone + O2 + H2O => methylglyoxal + NH4(+) + H2O2 [cytoplasm]. Genes: peg.1470

Group: Oxidoreductases: acting on the CH-NH2 group of donors (EC 1.4)
